7,8-dihydroneopterin triphosphate biosynthesis in Legionella tucsonensis

Class: Cofactor biosynthesis. Proteins placed by automatic annotation (unreviewed entries).

Sub-pathway: 7,8-dihydroneopterin triphosphate from GTP
Step 1 of 1: GTP cyclohydrolase I (EC 3.5.4.16). Genes: folE (Ltuc_0013, A0A0W0ZTE9)
  GTP + H2O = 7,8-dihydroneopterin 3'-triphosphate + formate + H(+) [RHEA:17473]
